MapMan bin: Solute transport > primary active transport > V-type ATPase complex > assembly factor (VMA21)
Species: Spirodela polyrhiza
Database: MapMan bin assignment (MapMan store resource 545)
Identifier: 24.1.1.3
Parent bin: Solute transport > primary active transport > V-type ATPase complex

Genes assigned to this bin (1):
- spipo13g0057400
